A KEGG organism pathway
Organism: Azospira oryzae (Prokaryotes > Bacteria > Betaproteobacteria > Azospira)
Derived from the reference map by orthology, which does not show that the pathway is active here.

## Reactions
  3-Hydroxyanthranilate => Cinnavalininate. 2 3-Hydroxyanthranilate + 4 Oxygen <=> Cinnavalininate + 2 Superoxide + 2 Hydrogen peroxide + 2 H+ (R02670, EC 1.11.1.21). Catalysed by catalase-peroxidase: Dsui_2233.
  Indole-3-acetaldehyde => Indole-3-acetate. Indole-3-acetaldehyde + NAD+ + H2O <=> Indole-3-acetate + NADH + H+ (R02678, EC 1.2.1.3). Catalysed by aldehyde dehydrogenase (NAD+): Dsui_0105.
  2-Oxoadipate => Glutaryl-CoA. 2-Oxoadipate + CoA + NAD+ <=> Glutaryl-CoA + CO2 + NADH + H+ (R01933, EC 1.2.1.-). Catalysed by dihydrolipoyl dehydrogenase: Dsui_2219, Dsui_1576; 2-oxoglutarate dehydrogenase E2 component (dihydrolipoamide succinyltransferase): Dsui_2218.
  Glutaryl-CoA => Crotonoyl-CoA. Glutaryl-CoA + Electron-transferring flavoprotein <=> Crotonoyl-CoA + Reduced electron-transferring flavoprotein + CO2 (R02488, EC 1.3.8.6). Catalysed by glutaryl-CoA dehydrogenase: Dsui_3369.
  Crotonoyl-CoA => (S)-3-Hydroxybutanoyl-CoA. (S)-3-Hydroxybutanoyl-CoA <=> Crotonoyl-CoA + H2O (R03026, EC 4.2.1.17). Catalysed by enoyl-CoA hydratase: Dsui_1378; 3-hydroxyacyl-CoA dehydrogenase / enoyl-CoA hydratase / 3-hydroxybutyryl-CoA epimerase: Dsui_0323.
  (S)-3-Hydroxybutanoyl-CoA => Acetoacetyl-CoA. (S)-3-Hydroxybutanoyl-CoA + NAD+ <=> Acetoacetyl-CoA + NADH + H+ (R01975, EC 1.1.1.35). Catalysed by 3-hydroxyacyl-CoA dehydrogenase / enoyl-CoA hydratase / 3-hydroxybutyryl-CoA epimerase: Dsui_0323.
  Acetoacetyl-CoA => Acetyl-CoA. 2 Acetyl-CoA <=> CoA + Acetoacetyl-CoA (R00238, EC 2.3.1.9). Catalysed by acetyl-CoA C-acetyltransferase: Dsui_0325, Dsui_0976, Dsui_3239.
  5-Hydroxyindoleacetaldehyde => 5-Hydroxyindoleacetate. 5-Hydroxyindoleacetaldehyde + NAD+ + H2O <=> 5-Hydroxyindoleacetate + H+ + NADH (R04903, EC 1.2.1.3). Catalysed by aldehyde dehydrogenase (NAD+): Dsui_0105.

This pathway is Tryptophan metabolism - Azospira oryzae.
KEGG pathway dsu00380
Class: Metabolism > Amino acid metabolism
